Protein export - Oenococcus sicerae
KEGG pathway osi03060
Organism: Oenococcus sicerae (Prokaryotes > Bacteria > Bacilli > Oenococcus)
Genes are placed on KEGG's reference pathway by orthology. The organism may not use every step.
Only part of this genome's gene assignments is listed here.
Class: Genetic Information Processing > Folding, sorting and degradation

The protein export is the active transport of proteins from the cytoplasm to the exterior of the cell, or to the periplasmic compartment in Gram-negative bacteria. The sec dependent pathway is the general protein export system that transports newly synthesized proteins into or across the cell membrane. The translocation channel is formed from a conserved trimeric membrane protein complex, called the Sec61/SecY complex. The twin-arginine translocation (Tat) pathway is another protein transport system that transports folded proteins in bacteria, archaea, and chloroplasts. Many Tat systems comprise three functionally different membrane proteins, TatA, TatB, and TatC, but TatA and TatE seem to have overlapping functions, with TatA having by far the more important role.

## Genes
- ffs (DLJ48_01235): signal recognition particle 4.5S RNA [K01983]
- secA (DLJ48_00890): preprotein translocase subunit SecA [K03070; EC 7.4.2.8]
- secE (DLJ48_01300): preprotein translocase subunit SecE [K03073]
- secG (DLJ48_04820): preprotein translocase subunit SecG [K03075]
- secY (DLJ48_05715): preprotein translocase subunit SecY [K03076]
- lepB (DLJ48_03565): signal peptidase I [K03100; EC 3.4.21.89]
- lepB (DLJ48_03570): signal peptidase I [K03100; EC 3.4.21.89]
- ffh (DLJ48_05025): signal recognition particle subunit SRP54 [K03106; EC 3.6.5.4]
- ftsY (DLJ48_05015): fused signal recognition particle receptor [K03110]
- yajC (DLJ48_00720): preprotein translocase subunit YajC [K03210]
- yidC (DLJ48_07250): membrane protein insertase YidC [K03217]
